Organism: Marinomonas hwangdonensis. Proteins placed by automatic annotation (unreviewed entries).

Sub-pathway: protoheme from protoporphyrin-IX
Step 1 of 1: protoporphyrin ferrochelatase (EC 4.98.1.1); coproporphyrin ferrochelatase (EC 4.99.1.9). Genes: hemH (EBI00_10865, A0A3M8Q1H5)
  heme b + 2 H(+) = protoporphyrin IX + Fe(2+) [RHEA:22584]
  Fe-coproporphyrin III + 2 H(+) = coproporphyrin III + Fe(2+) [RHEA:49572]

Not placed at a step:
Other members. Genes: EBI00_01420 (A0A3M8Q9N9)

Pathway: protoheme biosynthesis (porphyrin-containing compound metabolism) in Marinomonas hwangdonensis.
